A KEGG organism pathway
Organism: Pusillibacter faecalis (Prokaryotes > Bacteria > Clostridia > Pusillibacter)
Genes are placed on KEGG's reference pathway by orthology. The organism may not use every step.

## Reaction sequence 1
1. Pyruvate + Thiamin diphosphate => 2-(alpha-Hydroxyethyl)thiamine diphosphate. Pyruvate + Thiamin diphosphate <=> 2-(alpha-Hydroxyethyl)thiamine diphosphate + CO2 (R00014, EC 1.2.4.1). Catalysed by pyruvate dehydrogenase E1 component subunit beta: acoB_1 (MM59RIKEN_15250).
2. 2-(alpha-Hydroxyethyl)thiamine diphosphate + Enzyme N6-(lipoyl)lysine <=> [Dihydrolipoyllysine-residue acetyltransferase] S-acetyldihydrolipoyllysine + Thiamin diphosphate (R03270, EC 1.2.4.1). Catalysed by pyruvate dehydrogenase E1 component subunit beta: acoB_1.
3. [Dihydrolipoyllysine-residue acetyltransferase] S-acetyldihydrolipoyllysine <=> Acetyl-CoA + Enzyme N6-(dihydrolipoyl)lysine. Acetyl-CoA + Enzyme N6-(dihydrolipoyl)lysine <=> CoA + [Dihydrolipoyllysine-residue acetyltransferase] S-acetyldihydrolipoyllysine (R02569, EC 2.3.1.12). Catalysed by pyruvate dehydrogenase E2 component (dihydrolipoyllysine-residue acetyltransferase): acoC (MM59RIKEN_15260), pdhC (MM59RIKEN_27920).
  Alternative to steps 1-3: Pyruvate => Acetyl-CoA. Pyruvate + CoA + NAD+ <=> Acetyl-CoA + CO2 + NADH + H+ (R00209, EC 1.2.1.104). Catalysed by pyruvate dehydrogenase E1 component subunit beta: acoB_1; dihydrolipoyl dehydrogenase: MM59RIKEN_04730, acoL_1 (MM59RIKEN_15270), acoL_2 (MM59RIKEN_27910); pyruvate dehydrogenase E2 component (dihydrolipoyllysine-residue acetyltransferase): acoC, pdhC. Alternatively: 2 Reduced ferredoxin + Acetyl-CoA + CO2 + 2 H+ <=> 2 Oxidized ferredoxin + Pyruvate + CoA (R01196, EC 1.2.7.1, 1.2.7.11). Catalysed by pyruvate ferredoxin oxidoreductase alpha subunit: MM59RIKEN_21470, MM59RIKEN_27520; pyruvate ferredoxin oxidoreductase beta subunit: MM59RIKEN_21480, MM59RIKEN_27510; pyruvate ferredoxin oxidoreductase delta subunit: porD (MM59RIKEN_27530); pyruvate ferredoxin oxidoreductase gamma subunit: MM59RIKEN_15750, MM59RIKEN_21460, MM59RIKEN_27540; 2-oxoglutarate/2-oxoacid ferredoxin oxidoreductase subunit alpha: MM59RIKEN_03880, MM59RIKEN_17720, MM59RIKEN_18340, MM59RIKEN_19230; 2-oxoglutarate/2-oxoacid ferredoxin oxidoreductase subunit beta: MM59RIKEN_03870, MM59RIKEN_17710, MM59RIKEN_18330, MM59RIKEN_19240; pyruvate-ferredoxin/flavodoxin oxidoreductase: MM59RIKEN_17250, nifJ2_1 (MM59RIKEN_21570), nifJ2_2 (MM59RIKEN_27800). Alternatively: Pyruvate + CoA + Oxidized flavodoxin <=> Acetyl-CoA + CO2 + Reduced flavodoxin (R10866, EC 1.2.8.1). Catalysed by pyruvate-ferredoxin/flavodoxin oxidoreductase: MM59RIKEN_17250, nifJ2_1, nifJ2_2.
4. Enzyme N6-(dihydrolipoyl)lysine <=> Enzyme N6-(lipoyl)lysine. Enzyme N6-(dihydrolipoyl)lysine + NAD+ <=> Enzyme N6-(lipoyl)lysine + NADH + H+ (R07618, EC 1.8.1.4). Catalysed by dihydrolipoyl dehydrogenase: MM59RIKEN_04730, acoL_1, acoL_2.

## Reaction sequence 2
1. Acetyl-CoA <=> Acetyl phosphate. Acetyl-CoA + Orthophosphate <=> CoA + Acetyl phosphate (R00230, EC 2.3.1.8). Catalysed by phosphate acetyltransferase: eutD (MM59RIKEN_17150); putative phosphotransacetylase: MM59RIKEN_03840.
2. Acetyl phosphate <=> Acetate. ATP + Acetate <=> ADP + Acetyl phosphate (R00315, EC 2.7.2.1). Catalysed by acetate kinase: MM59RIKEN_06430.

## Further reactions
  Pyruvate <=> Phosphoenolpyruvate. ATP + Pyruvate + Orthophosphate <=> AMP + Phosphoenolpyruvate + Diphosphate (R00206, EC 2.7.9.1). Catalysed by pyruvate, orthophosphate dikinase: ppdK (MM59RIKEN_13780).
  Oxaloacetate <=> (S)-Malate. (S)-Malate + NAD+ <=> Oxaloacetate + NADH + H+ (R00342, EC 1.1.1.37). Catalysed by malate dehydrogenase: mdh (MM59RIKEN_21490).
  Phosphoenolpyruvate => Pyruvate. ATP + Pyruvate <=> ADP + Phosphoenolpyruvate (R00200, EC 2.7.1.40). Catalysed by pyruvate kinase: pyk (MM59RIKEN_18930).
  Acetate <=> Acetyl-CoA. ATP + Acetate + CoA <=> ADP + Acetyl-CoA + Orthophosphate (R00229, EC 6.2.1.13). Catalysed by acetate---CoA ligase (ADP-forming) subunit beta: MM59RIKEN_15760.
  Acetyl-CoA => Acetoacetyl-CoA. 2 Acetyl-CoA <=> CoA + Acetoacetyl-CoA (R00238, EC 2.3.1.9). Catalysed by acetyl-CoA C-acetyltransferase: thlA (MM59RIKEN_16880), thl (MM59RIKEN_19810), MM59RIKEN_22200.
  (S)-Malate <=> Pyruvate. (S)-Malate + NAD+ <=> Pyruvate + CO2 + NADH + H+ (R00214, EC 1.1.1.38). Catalysed by malate dehydrogenase (oxaloacetate-decarboxylating): MM59RIKEN_30530.
  Pyruvate => Oxaloacetate. ATP + Pyruvate + HCO3- <=> ADP + Orthophosphate + Oxaloacetate (R00344, EC 6.4.1.1). Catalysed by pyruvate carboxylase: MM59RIKEN_30410.
  Acetyl-CoA => Malonyl-CoA. ATP + Acetyl-CoA + HCO3- <=> ADP + Orthophosphate + Malonyl-CoA (R00742, EC 6.4.1.2). Catalysed by acetyl-CoA carboxylase, biotin carboxylase subunit: accC (MM59RIKEN_20930); acetyl-CoA carboxylase carboxyl transferase subunit alpha: accA (MM59RIKEN_20950); acetyl-CoA carboxylase carboxyl transferase subunit beta: accD (MM59RIKEN_20940); acetyl-CoA carboxylase biotin carboxyl carrier protein: accB (MM59RIKEN_20920).
  Acetyl-CoA <=> Acetate. Acetyl-CoA + Propanoate <=> Acetate + Propanoyl-CoA (R00928, EC 2.8.3.1). Catalysed by propionate CoA-transferase: MM59RIKEN_01330.
  Acetyl-CoA => alpha-Isopropylmalate. alpha-Isopropylmalate + CoA <=> Acetyl-CoA + 3-Methyl-2-oxobutanoic acid + H2O (R01213, EC 2.3.3.13). Catalysed by 2-isopropylmalate synthase: leuA (MM59RIKEN_16630).
  Oxaloacetate <=> Phosphoenolpyruvate. ATP + Oxaloacetate <=> ADP + Phosphoenolpyruvate + CO2 (R00341, EC 4.1.1.49). Catalysed by phosphoenolpyruvate carboxykinase (ATP): MM59RIKEN_00330.
  Phosphoenolpyruvate => Pyruvate. Nucleoside triphosphate + Pyruvate <=> NDP + Phosphoenolpyruvate (R02320, EC 2.7.1.40). Catalysed by pyruvate kinase: pyk.
  (S)-Malate <=> Fumarate. (S)-Malate <=> Fumarate + H2O (R01082, EC 4.2.1.2). Catalysed by fumarate hydratase, class II: fumC (MM59RIKEN_06700).
  (S)-Lactate <=> (R)-Lactate (R01450, EC 5.1.2.1). Catalysed by lactate racemase: MM59RIKEN_14150.
  Acetaldehyde <=> Acetyl-CoA. Acetaldehyde + CoA + NAD+ <=> Acetyl-CoA + NADH + H+ (R00228, EC 1.2.1.10). Catalysed by acetaldehyde dehydrogenase / alcohol dehydrogenase: adhE1 (MM59RIKEN_22150).
  Acetaldehyde <=> Acetate. Acetaldehyde + NAD+ + H2O <=> Acetate + NADH + H+ (R00710, EC 1.2.1.3). Catalysed by aldehyde dehydrogenase (NAD+): MM59RIKEN_19010.
  Ethanol <=> Acetaldehyde. Ethanol + NAD+ <=> Acetaldehyde + NADH + H+ (R00754, EC 1.1.1.1). Catalysed by acetaldehyde dehydrogenase / alcohol dehydrogenase: adhE1.
  (R)-S-Lactoylglutathione => (R)-Lactate. (R)-S-Lactoylglutathione + H2O <=> Glutathione + (R)-Lactate (R01736, EC 3.1.2.6). Catalysed by hydroxyacylglutathione hydrolase: MM59RIKEN_17470.
  (R)-S-Lactoylglutathione <=> Methylglyoxal. (R)-S-Lactoylglutathione <=> Glutathione + Methylglyoxal (R02530, EC 4.4.1.5). Catalysed by lactoylglutathione lyase: MM59RIKEN_08620.

## Compounds on the reference map, across all species
Pyruvate; Acetyl-CoA; Acetate; Oxaloacetate; Succinate; Formate; Thiamin diphosphate; Phosphoenolpyruvate; Malonyl-CoA; Acetaldehyde; Fumarate; (S)-Malate; (S)-Lactate; Acetyl phosphate; (R)-Lactate; Acetoacetyl-CoA; (S)-Lactaldehyde; Ethanol; Methylglyoxal; (R)-Lactaldehyde; (R)-2-Hydroxybutane-1,2,4-tricarboxylate; (R)-2-Ethylmalate; alpha-Isopropylmalate; Acetylenedicarboxylate; (R)-S-Lactoylglutathione; 2-Hydroxyethylenedicarboxylate; 2-(alpha-Hydroxyethyl)thiamine diphosphate; Acetyl adenylate; 2-Propylmalate; Enzyme N6-(lipoyl)lysine; Enzyme N6-(dihydrolipoyl)lysine; [Dihydrolipoyllysine-residue acetyltransferase] S-acetyldihydrolipoyllysine

This pathway is Pyruvate metabolism - Pusillibacter faecalis.
KEGG pathway pfaa00620
Class: Metabolism > Carbohydrate metabolism

## Modules complete in this genome
  Phosphate acetyltransferase-acetate kinase pathway, acetyl-CoA => acetate (M00579)
  Pyruvate oxidation, pyruvate => acetyl-CoA (M00307)

## Related pathways
  Glycolysis / Gluconeogenesis; Citrate cycle (TCA cycle); Fatty acid biosynthesis; Alanine, aspartate and glutamate metabolism; Glycine, serine and threonine metabolism; Valine, leucine and isoleucine biosynthesis; Lysine biosynthesis; Glyoxylate and dicarboxylate metabolism; Propanoate metabolism; Butanoate metabolism; Nicotinate and nicotinamide metabolism
